A KEGG organism pathway
Organism: Streptomyces akebiae (Prokaryotes > Bacteria > Actinomycetota > Streptomyces)
The steps and any description are KEGG's general ones. This genome's genes are matched to them by orthology.

Reaction sequence 1
1) L-Valine <=> 3-Methyl-2-oxobutanoic acid. L-Valine + 2-Oxoglutarate <=> 3-Methyl-2-oxobutanoic acid + L-Glutamate (R01214, EC 2.6.1.42). Catalysed by branched-chain amino acid aminotransferase: K1J60_13095, K1J60_36670.
2) 3-Methyl-2-oxobutanoic acid => 2-Dehydropantoate. 5,10-Methylenetetrahydrofolate + 3-Methyl-2-oxobutanoic acid + H2O <=> Tetrahydrofolate + 2-Dehydropantoate (R01226, EC 2.1.2.11). Catalysed by 3-methyl-2-oxobutanoate hydroxymethyltransferase: panB (K1J60_32420).
3) 2-Dehydropantoate <=> (R)-Pantoate. (R)-Pantoate + NADP+ <=> 2-Dehydropantoate + NADPH + H+ (R02472, EC 1.1.1.169). Catalysed by 2-dehydropantoate 2-reductase: K1J60_07270, K1J60_31670.
4) New starting compound: L-Aspartate => beta-Alanine. L-Aspartate <=> beta-Alanine + CO2 (R00489, EC 4.1.1.11). Catalysed by aspartate 1-decarboxylase: K1J60_04215.
5) (R)-Pantoate + beta-Alanine => Pantothenate. ATP + (R)-Pantoate + beta-Alanine <=> AMP + Diphosphate + Pantothenate (R02473, EC 6.3.2.1). Catalysed by pantoate--beta-alanine ligase: panC (K1J60_18675).

Reaction sequence 2
1) Pantothenate => D-4'-Phosphopantothenate. ATP + Pantothenate <=> ADP + D-4'-Phosphopantothenate (R03018, EC 2.7.1.33). Catalysed by type I pantothenate kinase: coaA (K1J60_17085); type III pantothenate kinase: K1J60_18660.
2) D-4'-Phosphopantothenate => (R)-4'-Phosphopantothenoyl-L-cysteine. CTP + D-4'-Phosphopantothenate + L-Cysteine <=> CMP + Diphosphate + (R)-4'-Phosphopantothenoyl-L-cysteine (R04231, EC 6.3.2.5). Catalysed by phosphopantothenoylcysteine decarboxylase / phosphopantothenate---cysteine ligase: coaBC (K1J60_37045).
3) (R)-4'-Phosphopantothenoyl-L-cysteine => Pantetheine 4'-phosphate. (R)-4'-Phosphopantothenoyl-L-cysteine <=> Pantetheine 4'-phosphate + CO2 (R03269, EC 4.1.1.36). Catalysed by phosphopantothenoylcysteine decarboxylase / phosphopantothenate---cysteine ligase: coaBC.
4) Pantetheine 4'-phosphate <=> Dephospho-CoA. ATP + Pantetheine 4'-phosphate <=> Diphosphate + Dephospho-CoA (R03035, EC 2.7.7.3). Catalysed by pantetheine-phosphate adenylyltransferase: coaD (K1J60_12850).
5) Dephospho-CoA => CoA. ATP + Dephospho-CoA <=> ADP + CoA (R00130, EC 2.7.1.24). Catalysed by dephospho-CoA kinase: coaE (K1J60_33780).

Further reactions
  3-Aminopropanal => beta-Alanine. 3-Aminopropanal + NAD+ + H2O <=> beta-Alanine + NADH + H+ (R00904, EC 1.2.1.3). Catalysed by aldehyde dehydrogenase (NAD+): K1J60_03335, K1J60_04620, K1J60_08945, K1J60_08995, K1J60_09485, K1J60_16125, K1J60_18840, K1J60_20525, K1J60_31850, K1J60_35710, K1J60_42475.
  CoA + Apo-[acyl-carrier protein] => Acyl-carrier protein + Adenosine 3',5'-bisphosphate. CoA + Apo-[acyl-carrier protein] <=> Adenosine 3',5'-bisphosphate + Acyl-carrier protein (R01625, EC 2.7.8.7, 2.7.8.-). Catalysed by holo-[acyl-carrier protein] synthase: K1J60_17055; enterobactin synthetase component D / holo-[acyl-carrier protein] synthase: K1J60_06620; 4'-phosphopantetheinyl transferase: K1J60_44825.
  Acyl-carrier protein => Pantetheine 4'-phosphate + Apo-[acyl-carrier protein]. Acyl-carrier protein + H2O <=> Pantetheine 4'-phosphate + Apo-[acyl-carrier protein] (R01623, EC 3.1.4.14). Catalysed by [acyl-carrier-protein] phosphodiesterase: K1J60_06625.
  Pyruvate => (S)-2-Acetolactate. (S)-2-Acetolactate + CO2 <=> 2 Pyruvate (R00226, EC 2.2.1.6). Catalysed by acetolactate synthase I/II/III large subunit: K1J60_13180, K1J60_28085; acetolactate synthase I/III small subunit: ilvN (K1J60_13175).
  (S)-2-Acetolactate => (R)-2,3-Dihydroxy-3-methylbutanoate. (R)-2,3-Dihydroxy-3-methylbutanoate + NADP+ <=> (S)-2-Acetolactate + NADPH + H+ (R04439, EC 1.1.1.86). Catalysed by ketol-acid reductoisomerase: ilvC (K1J60_13170), K1J60_41125.
  (R)-2,3-Dihydroxy-3-methylbutanoate => 3-Methyl-2-oxobutanoic acid. (R)-2,3-Dihydroxy-3-methylbutanoate <=> 3-Methyl-2-oxobutanoic acid + H2O (R04441, EC 4.2.1.9). Catalysed by dihydroxy-acid dehydratase: ilvD (K1J60_18525).
  5,6-Dihydrouracil => 3-Ureidopropionate. 5,6-Dihydrouracil + H2O <=> 3-Ureidopropionate (R02269, EC 3.5.2.2). Catalysed by dihydropyrimidinase: hydA (K1J60_07915).
  3-Ureidopropionate => beta-Alanine. 3-Ureidopropionate + H2O <=> beta-Alanine + CO2 + Ammonia (R00905, EC 3.5.1.6). Catalysed by beta-ureidopropionase: K1J60_07920, K1J60_07935; beta-ureidopropionase / N-carbamoyl-L-amino-acid hydrolase: K1J60_26515.
  Pantetheine => Pantetheine 4'-phosphate. ATP + Pantetheine <=> ADP + Pantetheine 4'-phosphate (R02971, EC 2.7.1.33). Catalysed by type I pantothenate kinase: coaA; type III pantothenate kinase: K1J60_18660.
  N-((R)-Pantothenoyl)-L-cysteine => (R)-4'-Phosphopantothenoyl-L-cysteine. ATP + N-((R)-Pantothenoyl)-L-cysteine <=> ADP + (R)-4'-Phosphopantothenoyl-L-cysteine (R04391, EC 2.7.1.33). Catalysed by type I pantothenate kinase: coaA; type III pantothenate kinase: K1J60_18660.

Other genes on the map
  /: holo-[acyl-carrier protein] synthase [EC:6.3.2.14 2.7.8.7]

Name of this pathway: Pantothenate and CoA biosynthesis - Streptomyces akebiae
KEGG pathway sakb00770
Class: Metabolism > Metabolism of cofactors and vitamins

Modules complete in this genome
  Valine/isoleucine biosynthesis, pyruvate => valine / 2-oxobutanoate => isoleucine (M00019)
  Pantothenate biosynthesis, valine/L-aspartate => pantothenate (M00119)
  Coenzyme A biosynthesis, pantothenate => CoA (M00120)
